Phenylalanine metabolism in Mycobacterium basiliense
Subsystem of 2094119.3 (emmamglass/ProbioticsAndWomensHealth), a genome-scale metabolic model of Mycobacterium basiliense. It holds 30 reactions and 95 genes.
The model file names no subsystems; reactions are grouped by the subsystem or pathway that their identifiers have in BiGG, VMH, KEGG or MetaCyc, so a group may be only a fragment of its pathway.
Gene identifiers with a prefix, such as mli:MULP_04610, appear to be sequence matches in KEGG and can belong to other species.

- (3S)-3-Hydroxyadipyl-CoA <=> 5-Carboxy-2-pentenoyl-CoA + H2O in the cytosol. 2,3-Dehydroadipyl-Coa Hydratase (EC 4.2.1.17), encoded by mli:MULP_04610 or mul:MUL_0210 or mkn:MKAN_27170 or mkn:MKAN_19500 or myo:OEM_14500 or mcht:MCHIJ_42380 or mkn:MKAN_23265 or mets:DK389_22775 or fri:FraEuI1c_5280 or mkn:MKAN_07455 or mcv:BN43_30205 or mtu:Rv0971c or mkn:MKAN_10100 or mcz:BN45_51058 or mul:MUL_0713 or mmi:MMAR_5002 or mcz:BN45_70013 or mmae:MMARE11_50640 or mmae:MMARE11_07280 or mmi:MMAR_2863 or mcx:BN42_40816 or mli:MULP_00466 or mmae:MMARE11_48490 or mmi:MMAR_1002 or mkn:MKAN_16625 or mmae:MMARE11_46200 or mhad:B586_05760 or mmi:MMAR_5329 or stri:C7M71_000520 or sphr:BSY17_3474 or dex:HWD60_13890 or mmae:MMARE11_47820 or mul:MUL_0236.
- (5Z)-7-carboxy-3-oxohept-5-enoyl-CoA + CoA <=> Acetyl-CoA + 5-Carboxy-2-pentenoyl-CoA in the cytosol. 3-oxo-5,6-dehydrosuberyl-CoA thiolase (EC 2.3.1.16), encoded by nfa:NFA_41970 or keb:GXN75_03350 or aalg:AREALGSMS7_02917 or aja:AJAP_24390 or mli:MULP_04186 or npn:JI59_12285 or maqu:Maq22A_1p36215 or psuu:Psuf_001480.
- Acetyl-CoA + Succinyl-CoA <=> 3-Oxoadipyl-CoA + CoA in the cytosol. Succinyl-CoA:acetyl-CoA C-acyltransferase (EC 2.3.1.-, 2.3.1.16, 2.3.1.174), encoded by mul:MUL_2143 or mkn:MKAN_09965 or mkn:MKAN_07495 or mmi:MMAR_0142 or mmi:MMAR_1317 or mmi:MMAR_4788.
- NAD + (3S)-3-Hydroxyadipyl-CoA <=> NADH + H+ + 3-Oxoadipyl-CoA in the cytosol. 3-Hydroxyadipyl-Coa Dehydrogenase (EC 1.1.1.157, 1.1.1.35), encoded by mkn:MKAN_28550 or rop:ROP_19220 or mhad:B586_05760 or mmi:MMAR_0793.
- NAD + CoA + Acetaldehyde <=> NADH + Acetyl-CoA + H+ in the cytosol. Acetaldehyde Dehydrogenase (Acetylating) (EC 1.2.1.10), encoded by mmae:MMARE11_48320.
- NADH + O2 + H+ + (E)-Cinnamate => cis-3-(3-Carboxyethenyl)-3,5-cyclohexadiene-1,2-diol + NAD in the cytosol. trans-Cinnamate,NADH:oxygen oxidoreductase (2,3-hydroxylating) (EC 1.14.12.19), encoded by mkn:MKAN_00605 or mmi:MMAR_1017 or salu:DC74_7662.
- NAD + cis-3-(3-Carboxyethenyl)-3,5-cyclohexadiene-1,2-diol => 2,3-dihydroxicinnamic acid + NADH + H+ in the cytosol. (2E)-3-(Cis-5,6-Dihydroxycyclohexa-1,3-Dien-1-Yl)Prop-2-Enoate:Nad+ Oxidoreductase (EC 1.3.1.87), encoded by mpa:MAP_2736.
- 2,3-dihydroxicinnamic acid + O2 => 2-Hydroxy-6-ketononatrienedioate + H+ in the cytosol. 2,3-dihydroxycinnamate 1,2-dioxygenase (EC 1.13.11.16), encoded by mkn:MKAN_10215.
- 2-Hydroxy-6-ketononatrienedioate + H2O => Oxopent-4-enoate + H+ + Fumarate in the cytosol. 2-hydroxy-6-ketononotrienedioate hydrolase (EC 3.7.1.-, 3.7.1.14), encoded by lpil:LIP_0242 or mnv:MNVI_09560 or nik:F5I99_08970 or mmi:MMAR_4778.
- Oxopent-4-enoate + H2O <=> 4-Hydroxy-2-oxovalerate in the cytosol. 2-oxopent-4-enoate hydratase (EC 4.2.1.80), encoded by mmi:MMAR_5023.
- Pyruvate + Acetaldehyde <=> 4-Hydroxy-2-oxovalerate in the cytosol. 4-Hydroxy-2-Oxopentanoate Pyruvate-Lyase (Acetaldehyde-Forming) (EC 4.1.3.39), encoded by mcx:BN42_50147 or mmi:MMAR_5021.
- 2-Oxepin-2(3H)-ylideneacetyl-CoA => 2-(1,2-Epoxy-1,2-dihydrophenyl)acetyl-CoA in the cytosol. 2-(1,2-Epoxy-1,2-Dihydrophenyl)Acetyl-Coa Isomerase (EC 5.3.3.18), encoded by nfa:NFA_41970 or keb:GXN75_03350 or aalg:AREALGSMS7_02917 or aja:AJAP_24390 or mli:MULP_04186 or npn:JI59_12285 or maqu:Maq22A_1p36215 or psuu:Psuf_001480.
- Phenylpyruvate + L-Glutamate <=> 2-Oxoglutarate + L-Phenylalanine in the cytosol. Phenylalanine Transaminase (EC 2.6.1.1, 2.6.1.5, 2.6.1.57), encoded by mhad:B586_03185 or mdv:C5Q96_00430 or mmi:MMAR_2396 or thef:E1B22_05355 or mmae:MMARE11_32090.
- L-Phenylalanine + O2 => H2O + CO2 + 2-Phenylacetamide in the cytosol. L-Phenylalanine:Oxygen Oxidoreductase (Decarboxylating) (EC 1.11.1.21, 1.11.1.7, 1.13.12.9), encoded by mkn:MKAN_01265.
- 2-Phenylacetamide + H2O + H+ <=> PACT + NH3 in the cytosol. 2-phenylacetamide amidohydrolase (EC 3.5.1.4), encoded by mli:MULP_01052 or mmi:MMAR_3673 or mkn:MKAN_06715 or mxe:MYXE_09750 or mcx:BN42_50035 or mkn:MKAN_11480 or lagg:B0E33_10030 or mmi:MMAR_1821.
- ATP + CoA + PACT => PPi + AMP + 2 H+ + Phenylacetyl-CoA in the cytosol. Phenylacetate-Coa Ligase (EC 6.2.1.30), encoded by dalk:DSCA_28400 or dwd:DSCW_47150.
- Phenylacetyl-CoA + NADPH + O2 + H+ => H2O + NADP + 2-(1,2-Epoxy-1,2-dihydrophenyl)acetyl-CoA in the cytosol. Phenylacetyl-Coa:Oxygen Oxidoreductase (1,2-Epoxidizing) (EC 1.14.13.149), encoded by npn:JI59_20045 or kqi:F1D05_35305.
- H2O + 2 Chinone + Phenylacetyl-CoA <=> Phenylglyoxylyl-CoA + 2 Quinol in the cytosol. phenylacetyl-CoA:quinone oxidoreductase (EC 1.17.5.1), encoded by tcl:Tchl_0105.
- H2O + Phenylglyoxylyl-CoA => Benzoylformate + CoA + H+ in the cytosol. phenylglyoxylyl-CoA hydrolase (EC 3.1.2.25), encoded by tcl:Tchl_0105.
- H2O + Phenylacetyl-CoA => 2-phenylacetate + CoA + H+ in the cytosol. R09840 (EC 3.1.2.-), encoded by mrh:MycrhN_4958.
- Phenethylamine + H2O + O2 => alpha-Tolualdehyde + NH3 + H2O2 in the cytosol. Aminephen-Rxn.P (EC 1.4.3.21, 1.4.3.4, 1.4.3.6), encoded by mmae:MMARE11_13560 or sesp:BN6_59250 or mhad:B586_07225 or mmae:MMARE11_25280.
- Caffeoyl-CoA + S-Adenosyl-L-methionine <=> Feruloyl-CoA + S-Adenosyl-homocysteine + H+ in the cytosol. Caffeoyl-CoA O-methyltransferase (EC 2.1.1.104), encoded by pjd:Pjdr2_2093 or opr:Ocepr_0065 or alo:CRK58037.
- Dihydro-3-coumaric acid + NADH + O2 + H+ => H2O + NAD + 2,3-Dihydroxyphenylpropanoate in the cytosol. 3-(3-Hydroxyphenyl)Propanoate,Nadh:Oxygen Oxidoreductase (2-Hydroxylating) (EC 1.14.13.127), encoded by mkn:MKAN_10220 or mmae:MMARE11_29100 or roo:G5S37_12710.
- 2,3-Dihydroxyphenylpropanoate + O2 => H+ + 2-Hydroxy-6-oxonona-2,4-diene-1,9-dioate in the cytosol. 2,3-dihydroxypheylpropionate 1,2-dioxygenase (EC 1.13.11.16), encoded by mkn:MKAN_10215.
- 2-Hydroxy-6-oxonona-2,4-diene-1,9-dioate + H2O => Succinate + H+ + Oxopent-4-enoate in the cytosol. 2-Hydroxy-6-Oxonona-2,4-Diene-1,9-Dioate Succinylhydrolase (EC 3.7.1.-, 3.7.1.14), encoded by lpil:LIP_0242 or mnv:MNVI_09560 or nik:F5I99_08970 or mmi:MMAR_4778.
- 3-Coumaric acid + NADH + O2 + H+ => H2O + NAD + 2,3-dihydroxicinnamic acid in the cytosol. (2E)-3-(3-Hydroxyphenyl)Prop-2-Enoate,Nadh:Oxygen Oxidoreductase (2-Hydroxylating) (EC 1.14.13.127), encoded by mkn:MKAN_10220 or mmae:MMARE11_29100 or roo:G5S37_12710.
- Hippurate + H2O <=> Glycine + Benzoate in the cytosol. N-Benzoylglycine amidohydrolase (EC 3.5.1.32), encoded by cser:CCO03_03485.
- NADH + H+ + (E)-Cinnamate <=> Phenylpropanoate + NAD in the cytosol. Phenylpropanoate:NAD+ delta2-oxidoreductase (EC 1.3.1.31), encoded by nth:Nther_1022.
- Phenylpropanoate + NADH + O2 + H+ => cis-3-(3-carboxyethyl)-3,5-cyclohexadiene-1,2-diol + NAD in the cytosol. 3-phenylpropanoate,NADH:oxygen oxidoreductase (2,3-hydroxylating) (EC 1.14.12.19), encoded by mkn:MKAN_00605 or mmi:MMAR_1017 or salu:DC74_7662.
- NAD + cis-3-(3-carboxyethyl)-3,5-cyclohexadiene-1,2-diol => NADH + H+ + 2,3-Dihydroxyphenylpropanoate in the cytosol. 3-(Cis-5,6-Dihydroxycyclohexa-1,3-Dien-1-Yl)Propanoate:Nad+ Oxidoreductase (EC 1.3.1.87), encoded by mpa:MAP_2736.